Dimethylallyl diphosphate biosynthesis in Gossypium laxum

Class: Isoprenoid biosynthesis. Proteins placed by automatic annotation (unreviewed entries).

Other members. Genes: Golax_025169 (A0A7J8ZEA9)
